Organism: Catellatospora bangladeshensis. Proteins placed by automatic annotation (unreviewed entries).

Member: 6-carboxytetrahydropterin synthase (EC 4.1.2.50). Genes: Cba03nite_02110 (A0A8J3JE30)
  7,8-dihydroneopterin 3'-triphosphate + H2O = 6-carboxy-5,6,7,8-tetrahydropterin + triphosphate + acetaldehyde + 2 H(+) [RHEA:27966]

Pathway: 7-cyano-7-deazaguanine biosynthesis (purine metabolism) in Catellatospora bangladeshensis.
